UMP biosynthesis via de novo pathway in Malurus elegans

Class: Pyrimidine metabolism. Proteins placed by automatic annotation (unreviewed entries).

Sub-pathway: UMP from orotate
Step 2 of 2: orotidine-5'-phosphate decarboxylase (EC 4.1.1.23); orotate phosphoribosyltransferase (EC 2.4.2.10). Genes: Umps (MALELE_R12281, A0A7K6GXR8)
  orotidine 5'-phosphate + H(+) = UMP + CO2 [RHEA:11596]
  orotidine 5'-phosphate + diphosphate = orotate + 5-phospho-alpha-D-ribose 1-diphosphate [RHEA:10380]
